Pyridoxal 5'-phosphate salvage in Baekduia soli

Class: Cofactor metabolism. Proteins placed by automatic annotation (unreviewed entries).

Sub-pathway: pyridoxal 5'-phosphate from pyridoxine 5'-phosphate
Step 1 of 1: pyridoxal 5'-phosphate synthase (EC 1.4.3.5). Genes: pdxH (FSW04_16860, A0A5B8UCN3)
  pyridoxine 5'-phosphate + O2 = pyridoxal 5'-phosphate + H2O2 [RHEA:15149]
  pyridoxamine 5'-phosphate + O2 + H2O = pyridoxal 5'-phosphate + H2O2 + NH4(+) [RHEA:15817]
